# Thyroid hormone synthesis - Camelus bactrianus (Bactrian camel)
KEGG pathway cbai04918
Organism: Camelus bactrianus (Bactrian camel) (Eukaryotes > Animals > Mammals > Artiodactyla)
Genes are placed on KEGG's reference pathway by orthology. The organism may not use every step.
Class: Organismal Systems > Endocrine system

Thyroid hormones triiodothyronine (T3) and thyroxine (T4) are essential for normal development, growth and metabolic homeostasis in all vertebrates, and synthesized in the thyroid gland. The functional unit of the thyroid gland is the follicle, delimited by a monolayer of thyrocytes. Polarized thyrocytes surround the follicular lumen; with their basal and apical surfaces facing the bloodstream and the lumen, respectively. To synthesize thyroid hormones, thyrocytes take up iodide at their basal side and concentrate it into the lumen. They also secrete in this lumen the specialized protein thyroglobulin (TG) which serves as a store for the hormones. In the follicular lumen oxidation of iodine, iodination of tyrosines (MIT, 3-monoiodotyrosine; DIT, 3,5-diiodotyrosine) and coupling of iodotyrosines takes place on tyrosine residues in TG, resulting in T3 and T4 synthesis. Iodinated TG is resorbed through the apical membrane and degraded to form T3/T4 in lysosomes; the T3/T4 is then secreted through the basal membrane.

Interactions and regulation (reference wiring, genes placed by orthology)
TSHB/CGA activates TSHR.
TSHR activates GNAS/105071802 [GNAS] and GNAQ.
GNAQ activates PLCB3 group (PLCB3, PLCB2, PLCB4, PLCB1).
PLCB3 group activates Diacylglycerol and D-myo-Inositol 1,4,5-trisphosphate.
D-myo-Inositol 1,4,5-trisphosphate activates ITPR1/ITPR2/ITPR3.
Diacylglycerol activates PRKCA/PRKCB/PRKCG.
PRKCA/PRKCB/PRKCG activates PAX8 and CREB1 group (CREB1, ATF2, ATF4, CREB3L2, CREB3, CREB3L4, CREB3L1, CREB3L3, CREB5, ATF6B).
CREB1 group induces expression of TG.
PAX8 induces expression of TG.
GNAS/105071802 [GNAS] activates ADCY1 group (ADCY1, ADCY2, ADCY3, ADCY4, ADCY5, ADCY6, ADCY7, ADCY8, ADCY9).
ADCY1 group activates 3',5'-Cyclic AMP.
3',5'-Cyclic AMP activates PRKACA/PRKACB.
PRKACA/PRKACB activates PAX8 and CREB1 group.
ASGR1/ASGR2 binds TG.
DUOXA2 activates DUOX2/DUOX1.
3-Iodo-L-tyrosine binds TG.
3,5-Diiodo-L-tyrosine binds TG.
Triiodothyronine binds TG.
Thyroxine binds TG.
LRP2 binds TG.

Genes
GSR (105067623): glutathione reductase, mitochondrial [K00383; EC 1.8.1.7]
TPO (105075311): thyroid peroxidase [K00431; EC 1.11.1.8]
GPX7 (105066446): glutathione peroxidase 7 [K00432; EC 1.11.1.9]
GPX2 (105074675): LOW QUALITY PROTEIN: glutathione peroxidase 2 [K00432; EC 1.11.1.9]
GPX8 (105077810): probable glutathione peroxidase 8 isoform X1 [K00432; EC 1.11.1.9]
GPX1 (105080313): LOW QUALITY PROTEIN: glutathione peroxidase 1 [K00432; EC 1.11.1.9]
GPX3 (105080896): LOW QUALITY PROTEIN: glutathione peroxidase 3 [K00432; EC 1.11.1.9]
GPX6 (105084093): LOW QUALITY PROTEIN: glutathione peroxidase 6 [K00432; EC 1.11.1.9]
GPX5 (105084094): epididymal secretory glutathione peroxidase isoform X1 [K00432; EC 1.11.1.9]
ATP1A3 (105062463): sodium/potassium-transporting ATPase subunit alpha-3 isoform X1 [K01539; EC 7.2.2.13]
105069515: sodium/potassium-transporting ATPase subunit alpha-2 isoform X1 [K01539; EC 7.2.2.13]
105069516: sodium/potassium-transporting ATPase subunit alpha-4 [K01539; EC 7.2.2.13]
ATP1A1 (105079466): sodium/potassium-transporting ATPase subunit alpha-1 [K01539; EC 7.2.2.13]
ATP1B3 (105066824): sodium/potassium-transporting ATPase subunit beta-3 [K01540]
ATP1B1 (105068071): sodium/potassium-transporting ATPase subunit beta-1 [K01540]
ATP1B4 (105075952): protein ATP1B4 isoform X1 [K01540]
ATP1B2 (105077514): sodium/potassium-transporting ATPase subunit beta-2 [K01540]
PRKCA (105063941): protein kinase C alpha type [K02677; EC 2.7.11.13]
TSHR (105069684): thyrotropin receptor [K04249]
PRKACA (105068302): cAMP-dependent protein kinase catalytic subunit alpha isoform X1 [K04345; EC 2.7.11.11]
PRKACB (105075498): cAMP-dependent protein kinase catalytic subunit beta isoform X1 [K04345; EC 2.7.11.11]
ATF4 (105073101): cyclic AMP-dependent transcription factor ATF-4 [K04374]
ATF2 (105073454): cyclic AMP-dependent transcription factor ATF-2 [K04450]
105071802: guanine nucleotide-binding protein G(s) subunit alpha [K04632]
GNAS (105071803): neuroendocrine secretory protein 55 [K04632]
GNAQ (105067298): guanine nucleotide-binding protein G(q) subunit alpha [K04634]
ITPR1 (105074761): LOW QUALITY PROTEIN: inositol 1,4,5-trisphosphate receptor type 1 [K04958]
ITPR2 (105062304): inositol 1,4,5-trisphosphate receptor type 2 isoform X1 [K04959]
ITPR3 (105064212): inositol 1,4,5-trisphosphate receptor type 3 [K04960]
TSHB (105079529): thyrotropin subunit beta [K05251]
PLCB3 (105070632): 1-phosphatidylinositol 4,5-bisphosphate phosphodiesterase beta-3 [K05858; EC 3.1.4.11]
PLCB2 (105077045): 1-phosphatidylinositol 4,5-bisphosphate phosphodiesterase beta-2 [K05858; EC 3.1.4.11]
PLCB4 (105082996): 1-phosphatidylinositol 4,5-bisphosphate phosphodiesterase beta-4 [K05858; EC 3.1.4.11]
PLCB1 (105082997): 1-phosphatidylinositol 4,5-bisphosphate phosphodiesterase beta-1 isoform X1 [K05858; EC 3.1.4.11]
CREB1 (105072963): cyclic AMP-responsive element-binding protein 1 isoform X1 [K05870]
LRP2 (105081982): low-density lipoprotein receptor-related protein 2 [K06233]
ADCY1 (105080525): adenylate cyclase type 1 [K08041; EC 4.6.1.1]
ADCY2 (105081234): adenylate cyclase type 2 [K08042; EC 4.6.1.1]
ADCY3 (105063873): adenylate cyclase type 3 isoform X1 [K08043; EC 4.6.1.1]
ADCY4 (105068818): adenylate cyclase type 4 [K08044; EC 4.6.1.1]
ADCY5 (105081635): adenylate cyclase type 5 [K08045; EC 4.6.1.1]
ADCY6 (105076187): adenylate cyclase type 6 [K08046; EC 4.6.1.1]
ADCY7 (105074271): adenylate cyclase type 7 isoform X1 [K08047; EC 4.6.1.1]
ADCY8 (105082946): adenylate cyclase type 8 [K08048; EC 4.6.1.1]
ADCY9 (105064797): adenylate cyclase type 9 [K08049; EC 4.6.1.1]
CANX (105062008): calnexin [K08054]
CGA (105064141): glycoprotein hormones alpha chain [K08522]
CREB5 (105082021): cyclic AMP-responsive element-binding protein 5 isoform X1 [K09047]
CREB3L2 (105063046): cyclic AMP-responsive element-binding protein 3-like protein 2 [K09048]
CREB3 (105067333): LOW QUALITY PROTEIN: cyclic AMP-responsive element-binding protein 3 [K09048]
CREB3L4 (105068196): cyclic AMP-responsive element-binding protein 3-like protein 4 isoform X1 [K09048]
CREB3L1 (105076770): cyclic AMP-responsive element-binding protein 3-like protein 1 [K09048]
CREB3L3 (105078379): cyclic AMP-responsive element-binding protein 3-like protein 3 [K09048]
ATF6B (105074031): cyclic AMP-dependent transcription factor ATF-6 beta [K09049]
PAX8 (105072131): paired box protein Pax-8 isoform X1 [K09293]
NKX2-1 (105078479): homeobox protein Nkx-2.1 [K09342]
FOXE1 (105067554): forkhead box protein E1 [K09398]
HSP90B1 (105081297): endoplasmin [K09487]
HSPA5 (105069906): 78 kDa glucose-regulated protein [K09490; EC 5.6.1.10]
PDIA4 (105068874): protein disulfide-isomerase A4 [K09582; EC 5.3.4.1]
ASGR1 (105077477): asialoglycoprotein receptor 1 [K10063]
ASGR2 (105077476): asialoglycoprotein receptor 2 [K10064]
TG (105082984): thyroglobulin [K10809]
DUOX2 (105076985): dual oxidase 2 [K13411; EC 1.6.3.1, 1.11.1.-]
DUOX1 (105077066): LOW QUALITY PROTEIN: dual oxidase 1 [K13411; EC 1.6.3.1, 1.11.1.-]
SLC5A5 (105082562): sodium/iodide cotransporter [K14385]
SLC26A4 (105063043): pendrin [K14702]
ALB (105080389): serum albumin [K16141]
IYD (105077321): iodotyrosine dehalogenase 1 [K17231; EC 1.21.1.1]
DUOXA2 (105076984): dual oxidase maturation factor 2 [K17232]
PRKCB (105073669): LOW QUALITY PROTEIN: protein kinase C beta type [K19662; EC 2.7.11.13]
PRKCG (105074322): protein kinase C gamma type [K19663; EC 2.7.11.13]
TTR (105062488): transthyretin [K20731]
SERPINA7 (105075864): thyroxine-binding globulin [K20734]
